A KEGG organism pathway
Organism: Sulfuritalea hydrogenivorans (Prokaryotes > Bacteria > Betaproteobacteria > Sulfuritalea)
Derived from the reference map by orthology, which does not show that the pathway is active here.

## Interactions and regulation (reference wiring, genes placed by orthology)
* Key: -> activation, -| inhibition, => induced expression, =| repressed expression, --- binding, -+- dissociation, ..> indirect effect, -/- lost interaction, ... state change.
* Orthophosphate is linked to SUTH_03607 [phoR] (relation type not given)
* SUTH_03607 [phoR] -> phoB/SUTH_01827 [phoB]; SUTH_02304 [phoB1]/SUTH_02747 [phoB1] (phosphorylation)
* Nitrate/Nitrite is linked to SUTH_01393 [narX] (relation type not given)
* SUTH_01393 [narX] -> SUTH_01394 [narL] (phosphorylation)
* SUTH_01394 [narL] =| SUTH_01374 [frdA]; SUTH_01373 [frdB]; SUTH_01372 [frdC]; SUTH_01371 [frdD]
* Potassium cation is linked to SUTH_01781 [envZ]/SUTH_03433 [envZ] (relation type not given)
* SUTH_01781 [envZ]/SUTH_03433 [envZ] -> ompR/SUTH_03434 [ompR] (phosphorylation)
* Copper is linked to SUTH_00611 [cusS] (relation type not given)
* SUTH_00611 [cusS] -> SUTH_00610 [cusR] (phosphorylation)
* SUTH_00610 [cusR] => SUTH_00612 [cusF]; SUTH_00614 [cusA]
* Potassium cation -> SUTH_01761 [kdpD]
* SUTH_01761 [kdpD] -> SUTH_01762 [kdpE] (phosphorylation)
* SUTH_02278 [glnD] -> SUTH_00871 [glnB]
* SUTH_00871 [glnB] -> ntrB
* ntrB -> ntrC (phosphorylation)
* Nitrogen is linked to ntrB and SUTH_00127 [ntrY] (relation type not given)
* SUTH_00127 [ntrY] -> SUTH_00128 [ntrX] (phosphorylation)
* SUTH_00431 [atoC] => thlA group (thlA, SUTH_00071 [ACAT], SUTH_00090 [ACAT], SUTH_00404 [ACAT], SUTH_01133 [ACAT], SUTH_00537 [ACAT])
* SUTH_03006 [pilS] -> the complex of SUTH_03005 [pilR] + SUTH_03470 [rpoN] (phosphorylation)
* the complex of SUTH_03005 [pilR] + SUTH_03470 [rpoN] => SUTH_02792 [pilA]
* Hydrogen is linked to the complex of SUTH_02018 [hupU] + SUTH_02017 [hupV]/SUTH_02014 [hupV] (relation type not given)
* the complex of SUTH_02018 [hupU] + SUTH_02017 [hupV]/SUTH_02014 [hupV] -> SUTH_02015 [hupT]
* SUTH_02015 [hupT] -| SUTH_02019 [hupR] (phosphorylation)
* SUTH_02019 [hupR] => SUTH_02034 [hyaA]; SUTH_02031 [hyaB]
* SUTH_01467 [glrK] -> the complex of SUTH_01465 [glrR] + SUTH_03470 [rpoN] (phosphorylation)
* the complex of SUTH_03423 [pilJ] + SUTH_03424 [chpA] + SUTH_03422 [pilI] -> SUTH_03420 [pilG]; SUTH_03421 [pilH] (phosphorylation)
* the complex of cheA3/SUTH_00894 [cheA] + SUTH_00323 [mcp] group (SUTH_00323 [mcp], SUTH_02968 [mcp], SUTH_01489 [mcp], SUTH_00892 [mcp], SUTH_00896 [mcp], SUTH_00901 [mcp], SUTH_00112 [mcp], SUTH_00173 [mcp], SUTH_01123 [mcp]) + SUTH_00895 [cheW]/SUTH_00324 [cheW] -> SUTH_00893 [cheY]/SUTH_00904 [cheY]/SUTH_00283 [cheY]; SUTH_00899 [cheB]/SUTH_02502 [cheBR]/SUTH_02094 [cheBR]; cheV1/cheV2 (phosphorylation)
* SUTH_00899 [cheB]/SUTH_02502 [cheBR]/SUTH_02094 [cheBR] -| SUTH_00323 [mcp] group (demethylation)
* cheR2/SUTH_02502 [cheBR]/SUTH_02094 [cheBR] -> SUTH_00323 [mcp] group (methylation)
* Succinate/Fumarate is linked to SUTH_01051 [dctS] (relation type not given)
* SUTH_01051 [dctS] -> SUTH_01050 [dctR] (phosphorylation)
* SUTH_01050 [dctR] => SUTH_01052 [dctP]; SUTH_01053 [dctQ]; dctM/SUTH_01054 [dctM]/SUTH_03550 [dctM]
* SUTH_03011 [algZ] -> SUTH_03010 [algR] (phosphorylation)
* Oxygen is linked to SUTH_02058 [fixL] (relation type not given)
* SUTH_03470 [rpoN] => SUTH_00943 [flrB]
* SUTH_00943 [flrB] -> SUTH_00944 [flrC] (phosphorylation)
* SUTH_02576 [regB] -> SUTH_02575 [regA] (phosphorylation)
* SUTH_02575 [regA] => SUTH_00441 [CYC] group (SUTH_00441 [CYC], SUTH_00443 [CYC], SUTH_00447 [CYC], SUTH_00449 [CYC], SUTH_00280 [CYC], SUTH_02969 [CYC], SUTH_02572 [CYC]); SUTH_01191 [UQCRFS1]/SUTH_02116 [UQCRFS1]; SUTH_02115 [CYTB]; SUTH_02114 [CYC1]; ccoN; ccoO; SUTH_00839 [ccoQ]; SUTH_00840 [ccoP]
* SUTH_02883 [hsbR] -| SUTH_00900 [hsbA] (phosphorylation)
* SUTH_00900 [hsbA] -| SUTH_00915 [flgM]
* SUTH_00915 [flgM] -| SUTH_00911 [fliA]

## Genes
* SUTH_03607: sensory transduction histidine kinase [K07636; EC 2.7.13.3]
* phoB (SUTH_03608): phosphate regulon transcriptional regulatory protein [K07657]
* SUTH_01827: response regulator receiver protein [K07657]
* SUTH_02304: response regulator receiver [K07658]
* SUTH_02747: response regulator receiver protein [K07658]
* pstS (SUTH_01361): phosphate-binding periplasmic protein precursor PBP [K02040]
* SUTH_01781: osmolarity sensor protein [K07638; EC 2.7.13.3]
* SUTH_03433: integral membrane sensor signal transduction histidine kinase [K07638; EC 2.7.13.3]
* ompR (SUTH_01782): osmolarity response regulator [K07659]
* SUTH_03434: transcriptional regulatory protein OmpR [K07659]
* SUTH_02191: GTP-binding protein LepA [K04771; EC 3.4.21.107]
* SUTH_00300: hypothetical protein [K04771; EC 3.4.21.107]
* SUTH_00611: heavy metal sensor signal transduction histidine kinase [K07644; EC 2.7.13.3]
* SUTH_00610: heavy metal response regulator [K07665]
* SUTH_00612: hypothetical protein [K07810]
* SUTH_00614: CzcA family heavy metal efflux pump [K07787]
* SUTH_00888: transcriptional activator FlhD [K02403]
* SUTH_00889: flagellar transcriptional activator FlhC [K02402]
* SUTH_00967: flagellin [K02406]
* SUTH_00968: flagellin domain-containing protein [K02406]
* SUTH_00911: RNA polymerase sigma-28 subunit FliA/WhiG [K02405]
* SUTH_00890: flagellar motor protein MotA [K02556]
* motC (SUTH_00912): flagellar motor protein [K02556]
* SUTH_01761: osmosensitive K+ channel histidine kinase [K07646; EC 2.7.13.3]
* SUTH_01762: two component transcriptional regulator [K07667]
* SUTH_01271: cytochrome oxidase assembly [K02259; EC 1.17.99.9]
* SUTH_00972: Heme A synthase [K02259; EC 1.17.99.9]
* dnaA (SUTH_00001): chromosomal replication initiation protein [K02313]
* SUTH_01797: HpcH/HpaI aldolase [K01644; EC 4.1.3.34]
* SUTH_03011: signal transduction histidine kinase LytS [K08082; EC 2.7.13.3]
* SUTH_03010: alginate biosynthesis regulatory protein [K08083]
* SUTH_01393: GAF sensor signal transduction histidine kinase [K07673; EC 2.7.13.3]
* SUTH_01394: two component LuxR family transcriptionalregulator [K07684]
* SUTH_01374: fumarate reductase flavoprotein subunit [K00244; EC 1.3.5.1]
* SUTH_01373: succinate dehydrogenase iron-sulfur protein [K00245; EC 1.3.5.1]
* SUTH_01372: fumarate reductase subunit C [K00246]
* SUTH_01371: fumarate reductase subunit D [K00247]
* SUTH_02001: sensory transduction histidine kinase [K07675; EC 2.7.13.3]
* SUTH_03215: LuxR family transcriptional regulator [K07689]
* SUTH_02002: response regulator receiver, LuxR family [K07689]
* SUTH_02397: Flp pilus assembly protein CpaB [K02279]
* SUTH_02398: flp pilus assembly protein secretin CpaC [K02280]
* SUTH_02399: FHA domain-containing protein [K02283; EC 7.4.2.8]
* SUTH_02400: flp pilus assembly protein TadB [K12510]
* SUTH_02401: Flp pilus assembly protein TadB [K12511]
* SUTH_02278: uridylyl-removing enzyme [K00990; EC 2.7.7.59]
* SUTH_00871: nitrogen regulatory protein P-II [K04751]
* ntrB (SUTH_00051): nitrogen specific signal transduction histidine kinase NtrB [K07708; EC 2.7.13.3]
* ntrC (SUTH_00050): nitrogen assimilation response regulator [K07712]
* SUTH_00127: multi-sensor signal transduction histidine kinase [K13598; EC 2.7.13.3]
* SUTH_00128: nitrogen assimilation regulatory protein [K13599]
* atoC (SUTH_00445): Fis family transcriptional regulator [K07713]
* SUTH_00431: Fis family transcriptional regulator [K07714]
* SUTH_00071: acetyl-CoA acetyltransferase [K00626; EC 2.3.1.9]
* SUTH_00090: acetyl-CoA acetyltransferase [K00626; EC 2.3.1.9]
* SUTH_00404: acetyl-CoA acetyltransferase [K00626; EC 2.3.1.9]
* thlA (SUTH_01122): beta-ketothiolase [K00626; EC 2.3.1.9]
* SUTH_01133: acetyl-CoA acetyltransferase [K00626; EC 2.3.1.9]
* SUTH_00537: acetyl-CoA acetyltransferase [K00626; EC 2.3.1.9]
* SUTH_03006: histidine kinase [K02668; EC 2.7.13.3]
* SUTH_03005: two component sigma-54 specific Fis family transcriptional regulator [K02667]
* SUTH_03470: RNA polymerase, sigma 54, sigma N factor [K03092]
* SUTH_02792: pilin domain-containing protein [K02650]
* SUTH_01467: histidine kinase [K07711; EC 2.7.13.3]
* SUTH_01465: two sigma54 transcriptional regulator [K07715]
* SUTH_02018: ferredoxin hydrogenase small subunit [K23548; EC 1.12.99.6]
* SUTH_02017: cytochrome-c3 hydrogenase [K23549; EC 1.12.99.6]
* SUTH_02014: hydrogenase expression/formation protein HupK [K23549; EC 1.12.99.6]
* SUTH_02015: hydrogen uptake histidine-kinase [K19661; EC 2.7.13.3]
* SUTH_02019: Fis family two component sigma-54 specific transcriptional regulator [K19641]
* SUTH_02034: hydrogenase (NiFe) small subunit HydA [K06282; EC 1.12.99.6]
* SUTH_02031: nickel-dependent hydrogenase large subunit [K06281; EC 1.12.99.6]
* cheR2 (SUTH_00897): chemotaxis protein methyltransferase [K00575; EC 2.1.1.80]
* SUTH_02502: MCP methyltransferase/methylesterase, CheR/CheB [K13924; EC 2.1.1.80, 3.1.1.61]
* SUTH_02094: methylase of chemotaxis methyl-accepting protein [K13924; EC 2.1.1.80, 3.1.1.61]
* SUTH_00323: methyl-accepting chemotaxis sensory transducer [K03406]
* SUTH_02968: putative methyl-accepting chemotaxis protein [K03406]
* SUTH_01489: methyl-accepting chemotaxis protein [K03406]
* SUTH_00892: chemotaxis sensory transducer [K03406]
* SUTH_00896: PAS domain S-box [K03406]
* SUTH_00901: methyl-accepting chemotaxis protein [K03406]
* SUTH_00112: hypothetical protein [K03406]
* SUTH_00173: hypothetical protein [K03406]
* SUTH_01123: methyl-accepting chemotaxis protein [K03406]
* SUTH_00895: chemotaxis protein CheW [K03408]
* SUTH_00324: chemotaxis protein CheW [K03408]
* SUTH_00894: chemotaxis protein CheW [K03407; EC 2.7.13.3]
* cheA3 (SUTH_00906): chemotaxis protein cheA [K03407; EC 2.7.13.3]
* SUTH_00893: putative chemotaxis protein CheY [K03413]
* SUTH_00904: response regulator receiver [K03413]
* SUTH_00283: response regulator receiver protein [K03413]
* SUTH_00899: chemotaxis response regulator containing a CheY-like receiver domain and a methylesterase domain [K03412; EC 3.1.1.61, 3.5.1.44]
* cheV1 (SUTH_00902): chemotaxis protein CheV-like [K03415]
* cheV2 (SUTH_00903): chemotaxis protein CheV-like [K03415]
* SUTH_03423: chemotaxis sensory transducer [K02660]
* SUTH_03422: pilus biogenesis protein [K02659]
* SUTH_03424: response regulator receiver:CheW-like protein:ATP-binding region, ATPase-like:Hpt [K06596]
* SUTH_03420: response regulator receiver [K02657]
* SUTH_03421: response regulator receiver protein [K02658]
* SUTH_01051: two component sensor protein [K11711; EC 2.7.13.3]
* SUTH_01050: C4-dicarboxylate transport transcriptional regulator, LuxR/FixJ family [K11712]
* SUTH_01052: TRAP dicarboxylate transporter subunit DctP [K11688]
* SUTH_01053: tripartite ATP-independent periplasmic transporter DctQ [K11689]
* SUTH_01054: TRAP dicarboxylate transporter subunit DctM [K11690]
* SUTH_03550: TRAP dicarboxylate transporter, DctM subunit [K11690]
* dctM (SUTH_01224): C4-dicarboxylate uptake permease [K11690]
* SUTH_02058: sensor histidine kinase [K14986; EC 2.7.13.3]
* SUTH_00943: histidine kinase [K10942; EC 2.7.13.3]
* SUTH_00944: sigma-54 dependent response regulator [K10943]
* SUTH_00062: glutamine ABC transporter, ATP-binding protein GlnQ [K10004; EC 7.4.2.1]
* SUTH_00063: ABC-type amino acid transport system, permease component [K10002]
* SUTH_00064: glutamate/aspartate ABC transporter permease [K10003]
* SUTH_00065: ABC-type amino acid transport/signal transduction systems, periplasmic component/domain [K10001]
* SUTH_01813: hypothetical protein [K10914]
* SUTH_02165: cyclic nucleotide-binding transcriptional regulator [K10914]
* SUTH_02409: hypothetical protein [K10914]
* SUTH_01777: hypothetical protein [K10914]
* SUTH_02724: putative cAMP-binding protein [K10914]
* SUTH_02964: cyclic nucleotide-binding domain-containing protein [K10914]
* SUTH_02279: cyclic nucleotide-binding domain-containing protein [K10914]
* SUTH_00624: cAMP-binding protein [K10914]
* SUTH_00047: Crp/Fnr family transcriptional regulator [K10914]
* SUTH_02576: sensor histidine kinase [K15011; EC 2.7.13.3]
* SUTH_02575: Fis family transcriptional regulator [K15012]
* SUTH_01191: ubiquinol-cytochrome c reductase, iron-sulfur subunit [K00411; EC 7.1.1.8]
* SUTH_02116: ubiquinol-cytochrome c reductase, iron-sulfur subunit [K00411; EC 7.1.1.8]
* SUTH_02115: cytochrome b/b6 domain-containing protein [K00412]
* SUTH_02114: cytochrome c1 [K00413]
* SUTH_00441: cytochrome c class I [K08738]
* SUTH_00443: cytochrome c class I [K08738]
* SUTH_00447: cytochrome c class I [K08738]
* SUTH_00449: cytochrome c class I [K08738]
* SUTH_00280: cytochrome c class I [K08738]
* SUTH_02969: cache domain family [K08738]
* SUTH_02572: cytochrome c553 [K08738]
* ccoN (SUTH_00837): cbb3-type cytochrome c oxidase subunit I [K00404; EC 7.1.1.9]
* ccoO (SUTH_00838): cytochrome-cbb3 oxidase subunit II [K00405]
* SUTH_00839: cbb3-type cytochrome oxidase subunit 3 [K00407]
* SUTH_00840: cytochrome c oxidase cbb3-type, subunit III [K00406]
* SUTH_03396: TolC family type I secretion outer membrane protein [K12340]
* SUTH_01708: protein tyrosine phosphatase [K25307; EC 3.1.3.48]
* SUTH_02654: hypothetical protein [K20974; EC 2.7.13.3]
* SUTH_03148: integral membrane sensor hybrid histidine kinase [K20975; EC 2.7.13.3]
* SUTH_03276: complex two-component hybrid sensor protein [K20975; EC 2.7.13.3]
* SUTH_02883: PAS [K20977]
* SUTH_00900: sulfate transporter/antisigma-factor antagonist STAS [K20978]
* SUTH_00915: anti-sigma-28 factor [K02398]

Name of this pathway: Two-component system - Sulfuritalea hydrogenivorans
KEGG pathway shd02020
Class: Environmental Information Processing > Signal transduction

Two-component signal transduction systems enable bacteria to sense, respond, and adapt to changes in their environment or in their intracellular state. Each two-component system consists of a sensor protein-histidine kinase (HK) and a response regulator (RR). In the prototypical two-component pathway, the sensor HK phosphorylates its own conserved His residue in response to a signal(s) in the environment. Subsequently, the phosphoryl group of HK is transferred onto a specific Asp residue on the RR. The activated RR can then effect changes in cellular physiology, often by regulating gene expression. Two-component pathways thus often enable cells to sense and respond to stimuli by inducing changes in transcription.
